Galactose metabolism in Adhaeribacter pallidiroseus

Class: Carbohydrate metabolism. Proteins placed by automatic annotation (unreviewed entries).

Member: galactokinase (EC 2.7.1.6). Genes: galK (AHMF7616_03993, A0A369QKB7)
  alpha-D-galactose + ATP = alpha-D-galactose 1-phosphate + ADP + H(+) [RHEA:13553]
Member: UDP-glucose--hexose-1-phosphate uridylyltransferase (EC 2.7.7.12). Genes: galT (AHMF7616_03992, A0A369QLW7)
  alpha-D-galactose 1-phosphate + UDP-alpha-D-glucose = alpha-D-glucose 1-phosphate + UDP-alpha-D-galactose [RHEA:13989]
Member: UDP-glucose 4-epimerase (EC 5.1.3.2). Genes: AHMF7616_01322 (A0A369QKE1)
  UDP-alpha-D-glucose = UDP-alpha-D-galactose [RHEA:22168]
